Phenylacetate degradation in Desulfuribacillus stibiiarsenatis

Class: Aromatic compound metabolism. Proteins placed by automatic annotation (unreviewed entries).

Member: phenylacetate--CoA ligase (EC 6.2.1.30). Genes: BHU72_01450 (A0A1E5L9Z4), BHU72_01475 (A0A1E5LA07)
  2-phenylacetate + ATP + CoA = phenylacetyl-CoA + AMP + diphosphate [RHEA:20956]
